L-valine degradation in Dasyornis broadbenti

Class: Amino-acid degradation. Proteins placed by automatic annotation (unreviewed entries).

Member: 3-hydroxyisobutyryl-CoA hydrolase (EC 3.1.2.4). Genes: Hibch (DASBRO_R08592, A0A7K6HLV8)
  3-hydroxy-2-methylpropanoyl-CoA + H2O = 3-hydroxy-2-methylpropanoate + CoA + H(+) [RHEA:20888]
